Pathway: RNA degradation - Iodobacter ciconiae
KEGG pathway iod03018
Organism: Iodobacter ciconiae (Prokaryotes > Bacteria > Betaproteobacteria > Iodobacter)
The steps and any description are KEGG's general ones. This genome's genes are matched to them by orthology.
Class: Genetic Information Processing > Folding, sorting and degradation

[Genes]
EJO50_15385: RNA pyrophosphohydrolase [K08311; EC 3.6.1.-]
EJO50_04330: Rne/Rng family ribonuclease [K08300; EC 3.1.26.12]
EJO50_06795: phosphopyruvate hydratase [K01689; EC 4.2.1.11]
pnp (EJO50_05645): polyribonucleotide nucleotidyltransferase [K00962; EC 2.7.7.8]
EJO50_09825: DEAD/DEAH box helicase [K11927; EC 5.6.2.7]
EJO50_13985: DEAD/DEAH box helicase [K11927; EC 5.6.2.7]
EJO50_16765: DEAD/DEAH box helicase [K11927; EC 5.6.2.7]
rnr (EJO50_05965): ribonuclease R [K12573; EC 3.1.13.1]
recQ (EJO50_00250): DNA helicase RecQ [K03654; EC 5.6.2.4]
EJO50_06155: RecQ family ATP-dependent DNA helicase [K03654; EC 5.6.2.4]
rho (EJO50_03755): transcription termination factor Rho [K03628]
dnaK (EJO50_16045): molecular chaperone DnaK [K04043]
groL (EJO50_10110): chaperonin GroEL [K04077; EC 5.6.1.7]
EJO50_05775: RNA chaperone Hfq [K03666]
ppk1 (EJO50_12855): polyphosphate kinase 1 [K00937; EC 2.7.4.1]
pcnB (EJO50_10160): polynucleotide adenylyltransferase PcnB [K00970; EC 2.7.7.19]
